Siroheme biosynthesis in Ralstonia pseudosolanacearum GMI1000

Class: Porphyrin-containing compound metabolism. Proteins placed by automatic annotation (unreviewed entries).

Other members. Genes: nirE (RSc2420, Q8XWQ3)
